Organism: Cryobacterium melibiosiphilum. Proteins placed by automatic annotation (unreviewed entries).

Other members. Genes: rfbD (D6T64_13085, A0A3A5MIN7)

Pathway: dTDP-L-rhamnose biosynthesis (carbohydrate biosynthesis) in Cryobacterium melibiosiphilum.
